LPS lipid A biosynthesis in Flagellimonas pacifica

Class: Bacterial outer membrane biogenesis. Proteins placed by automatic annotation (unreviewed entries).

Member: UDP-3-O-(3-hydroxymyristoyl)glucosamine N-acyltransferase (EC 2.3.1.191). Genes: lpxD (SAMN06265377_1663, A0A285MRN4)
  a UDP-3-O-[(3R)-3-hydroxyacyl]-alpha-D-glucosamine + a (3R)-hydroxyacyl-[ACP] = a UDP-2-N,3-O-bis[(3R)-3-hydroxyacyl]-alpha-D-glucosamine + holo-[ACP] + H(+) [RHEA:53836]
